Peptidoglycan biosynthesis in Streptomyces griseus subsp. griseus NBRC 13350

Class: Cell wall biogenesis. Proteins placed by automatic annotation (unreviewed entries).

Member: UDP-N-acetylmuramate dehydrogenase (EC 1.3.1.98). Genes: murB (SGR_2881, B1W4R6)
  UDP-N-acetyl-alpha-D-muramate + NADP(+) = UDP-N-acetyl-3-O-(1-carboxyvinyl)-alpha-D-glucosamine + NADPH + H(+) [RHEA:12248]
Member: UDP-N-acetylmuramoyl-L-alanine--D-glutamate ligase (EC 6.3.2.9). Genes: murD (SGR_5419, B1W0I8)
  UDP-N-acetyl-alpha-D-muramoyl-L-alanine + D-glutamate + ATP = UDP-N-acetyl-alpha-D-muramoyl-L-alanyl-D-glutamate + ADP + phosphate + H(+) [RHEA:16429]
Member: UDP-N-acetylglucosamine 1-carboxyvinyltransferase (EC 2.5.1.7). Genes: murA (SGR_4585, B1VVQ3)
  phosphoenolpyruvate + UDP-N-acetyl-alpha-D-glucosamine = UDP-N-acetyl-3-O-(1-carboxyvinyl)-alpha-D-glucosamine + phosphate [RHEA:18681]
Member: UDP-N-acetylmuramoyl-L-alanyl-D-glutamate--2,6-diaminopimelate ligase (EC 6.3.2.13). Genes: murE (SGR_186, B1VNJ2), murE (SGR_5416, B1W0I5)
  UDP-N-acetyl-alpha-D-muramoyl-L-alanyl-D-glutamate + meso-2,6-diaminopimelate + ATP = UDP-N-acetyl-alpha-D-muramoyl-L-alanyl-gamma-D-glutamyl-meso-2,6-diaminopimelate + ADP + phosphate + H(+) [RHEA:23676]
Member: UDP-N-acetylmuramoyl-tripeptide--D-alanyl-D-alanine ligase (EC 6.3.2.10). Genes: murF (SGR_5417, B1W0I6)
  D-alanyl-D-alanine + UDP-N-acetyl-alpha-D-muramoyl-L-alanyl-gamma-D-glutamyl-meso-2,6-diaminopimelate + ATP = UDP-N-acetyl-alpha-D-muramoyl-L-alanyl-gamma-D-glutamyl-meso-2,6-diaminopimeloyl-D-alanyl-D-alanine + ADP + phosphate + H(+) [RHEA:28374]
Member: undecaprenyldiphospho-muramoylpentapeptide beta-N-acetylglucosaminyltransferase (EC 2.4.1.227). Genes: murG (SGR_5421, B1W0J0), murG (SGR_2676, B1W3J9)
  di-trans,octa-cis-undecaprenyl diphospho-N-acetyl-alpha-D-muramoyl-L-alanyl-D-glutamyl-meso-2,6-diaminopimeloyl-D-alanyl-D-alanine + UDP-N-acetyl-alpha-D-glucosamine = di-trans,octa-cis-undecaprenyl diphospho-[N-acetyl-alpha-D-glucosaminyl-(1->4)]-N-acetyl-alpha-D-muramoyl-L-alanyl-D-glutamyl-meso-2,6-diaminopimeloyl-D-alanyl-D-alanine + UDP + H(+) [RHEA:31227]
Member: lipid II isoglutaminyl synthase (glutamine-hydrolyzing) (EC 6.3.5.13); glutaminase (EC 3.5.1.2). Genes: gatD (SGR_6307, B1W5H9)
  beta-D-GlcNAc-(1->4)-Mur2Ac(oyl-L-Ala-gamma-D-Glu-L-Lys-D-Ala-D-Ala)-di-trans,octa-cis-undecaprenyl diphosphate + L-glutamine + ATP + H2O = beta-D-GlcNAc-(1->4)-Mur2Ac(oyl-L-Ala-D-isoglutaminyl-L-Lys-D-Ala-D-Ala)-di-trans,octa-cis-undecaprenyl diphosphate + L-glutamate + ADP + phosphate + H(+) [RHEA:57928]
  L-glutamine + H2O = L-glutamate + NH4(+) [RHEA:15889]
Member: lipid II isoglutaminyl synthase (glutamine-hydrolyzing) (EC 6.3.5.13). Genes: murT (SGR_6308, B1W5I0)
  beta-D-GlcNAc-(1->4)-Mur2Ac(oyl-L-Ala-gamma-D-Glu-L-Lys-D-Ala-D-Ala)-di-trans,octa-cis-undecaprenyl diphosphate + L-glutamine + ATP + H2O = beta-D-GlcNAc-(1->4)-Mur2Ac(oyl-L-Ala-D-isoglutaminyl-L-Lys-D-Ala-D-Ala)-di-trans,octa-cis-undecaprenyl diphosphate + L-glutamate + ADP + phosphate + H(+) [RHEA:57928]
  beta-D-GlcNAc-(1->4)-Mur2Ac(oyl-L-Ala-gamma-D-Glu-L-Lys-D-Ala-D-Ala)-di-trans,octa-cis-undecaprenyl diphosphate + ATP = beta-D-GlcNAc-(1->4)-Mur2Ac(oyl-L-Ala-gamma-D-O-P-Glu-L-Lys-D-Ala-D-Ala)-di-trans,octa-cis-undecaprenyl diphosphate + ADP [RHEA:59488]
  beta-D-GlcNAc-(1->4)-Mur2Ac(oyl-L-Ala-gamma-D-O-P-Glu-L-Lys-D-Ala-D-Ala)-di-trans,octa-cis-undecaprenyl diphosphate + NH4(+) = beta-D-GlcNAc-(1->4)-Mur2Ac(oyl-L-Ala-D-isoglutaminyl-L-Lys-D-Ala-D-Ala)-di-trans,octa-cis-undecaprenyl diphosphate + phosphate + H(+) [RHEA:57932]
Other members. Genes: SGR_1246 (B1VV91), SGR_5355 (B1VZQ9), SGR_2088 (B1W028), SGR_2089 (B1W029), SGR_2608 (B1W2S3), SGR_2645 (B1W2W0), SGR_2671 (B1W3J4)
